One subsystem of EMBL GEMs Gordonia sihwensis NBRC 108236, a genome-scale metabolic model of Gordonia sihwensis NBRC 108236: 16 reactions and 12 genes.
The model file names no subsystems; reactions are grouped by the subsystem or pathway that their identifiers have in BiGG, VMH, KEGG or MetaCyc, so a group may be only a fragment of its pathway.

1. Glycolaldehyde dehydrogenase, EC 1.2.1.21
   Glycolaldehyde + H2O + Nicotinamide adenine dinucleotide => Glycolate + 2 H+ + Nicotinamide adenine dinucleotide - reduced  (cytosol)
   Genes: WP_006894464.1 or WP_006895685.1

2. 2-amino-4-hydroxy-6-hydroxymethyldihydropteridine diphosphokinase
   ATP + 2 Amino 4 hydroxy 6 hydroxymethyl 7 8 dihydropteridine => AMP + H+ + 2 Amino 4 hydroxy 6 hydroxymethyl 7 8 dihydropteridine diphosphate  (cytosol)
   Genes: WP_006896175.1

3. Dihydropteroate synthase, EC 2.5.1.15
   4-Aminobenzoate + 2 Amino 4 hydroxy 6 hydroxymethyl 7 8 dihydropteridine diphosphate => Dihydropteroate + Diphosphate  (cytosol)
   Genes: WP_006895850.1 or WP_006896173.1

4. Dihydrofolate reductase
   7,8-Dihydrofolate + Nicotinamide adenine dinucleotide phosphate <=> Nicotinamide adenine dinucleotide phosphate - reduced + Folate  (cytosol)

5. Folate reductase, EC 1.5.1.3
   Nicotinamide adenine dinucleotide phosphate - reduced + Folate => 7,8-Dihydrofolate + Nicotinamide adenine dinucleotide phosphate  (cytosol)
   Genes: WP_006896237.1

6. Aminomethyltransferase, EC 2.1.2.10
   5-Formyltetrahydrofolate + H+ => H2O + 5,10-Methenyltetrahydrofolate  (cytosol)
   Genes: WP_006894709.1 or WP_006895274.1

7. Methenyltetrahydrofolate cyclohydrolase, EC 3.5.4.9
   H2O + 5,10-Methenyltetrahydrofolate <=> 10-Formyltetrahydrofolate + H+  (cytosol)
   Genes: WP_006897227.1

8. Formyltetrahydrofolate deformylase, EC 3.5.1.10
   10-Formyltetrahydrofolate + H2O => Formate + H+ + 5,6,7,8-Tetrahydrofolate  (cytosol)
   Genes: WP_006897338.1

9. Glycine Cleavage System, EC 2.1.2.10
   Glycine + Nicotinamide adenine dinucleotide + 5,6,7,8-Tetrahydrofolate => CO2 + 5,10-Methylenetetrahydrofolate + Nicotinamide adenine dinucleotide - reduced + Ammonium  (cytosol)
   Genes: WP_006895080.1

10. Methylenetetrahydrofolate dehydrogenase (NADP), EC 1.5.1.5
   5,10-Methylenetetrahydrofolate + Nicotinamide adenine dinucleotide phosphate <=> 5,10-Methenyltetrahydrofolate + Nicotinamide adenine dinucleotide phosphate - reduced  (cytosol)
   Genes: WP_006897227.1

11. Tetrahydrofolate aminomethyltransferase, EC 2.1.2.10
   H2O + 5,10-Methenyltetrahydrofolate => 5-Formyltetrahydrofolate + H+  (cytosol)

12. 5 formethyltetrahydrofolate cyclo ligase, EC 6.3.3.2
   5-Formyltetrahydrofolate + ATP => ADP + 5,10-Methenyltetrahydrofolate + Phosphate  (cytosol)
   Genes: WP_006894709.1

13. Methylenetetrahydrofolate dehydrogenase  NAD, EC 1.5.1.15
   5,10-Methylenetetrahydrofolate + Nicotinamide adenine dinucleotide => 5,10-Methenyltetrahydrofolate + Nicotinamide adenine dinucleotide - reduced  (cytosol)
   Genes: WP_006897227.1

14. 5,10-methylenetetrahydrofolate reductase (NADH), EC 1.5.1.20
   2 H+ + 5,10-Methylenetetrahydrofolate + Nicotinamide adenine dinucleotide - reduced => 5-Methyltetrahydrofolate + Nicotinamide adenine dinucleotide  (cytosol)
   Genes: WP_045539584.1

15. 5,10-methylenetetrahydrofolate reductase (NADH), EC 1.5.1.20
   H+ + 5,10-Methylenetetrahydrofolate + Nicotinamide adenine dinucleotide - reduced => 5-Methyltetrahydrofolate + Nicotinamide adenine dinucleotide  (cytosol)
   Genes: WP_045539584.1

16. 5 10 methylenetetrahydrofolatereductase  NADPH, EC 1.5.1.20
   2 H+ + 5,10-Methylenetetrahydrofolate + Nicotinamide adenine dinucleotide phosphate - reduced => 5-Methyltetrahydrofolate + Nicotinamide adenine dinucleotide phosphate  (cytosol)
   Genes: WP_045539584.1

Genes: WP_006895850.1, WP_006896173.1, WP_006896237.1, WP_006894709.1, WP_006895274.1, WP_006897338.1, WP_006894464.1, WP_006895685.1, WP_006895080.1, WP_006896175.1, WP_006897227.1, WP_045539584.1

Subsystem: Folate Metabolism